Methylglyoxal degradation in Pseudomonas reidholzensis

Class: Secondary metabolite metabolism. Proteins placed by automatic annotation (unreviewed entries).

Sub-pathway: (R)-lactate from methylglyoxal
Step 1 of 2: lactoylglutathione lyase (EC 4.4.1.5). Genes: gloA (CCOS865_02699, A0A383RTQ4)
  (R)-S-lactoylglutathione = methylglyoxal + glutathione [RHEA:19069]
Step 2 of 2: hydroxyacylglutathione hydrolase (EC 3.1.2.6). Genes: gloB (CCOS865_03313, A0A383RWK6)
  an S-(2-hydroxyacyl)glutathione + H2O = a 2-hydroxy carboxylate + glutathione + H(+) [RHEA:21864]
